A KEGG organism pathway
Organism: Streptomyces luomodiensis (Prokaryotes > Bacteria > Actinomycetota > Streptomyces)
Genes are placed on KEGG's reference pathway by orthology. The organism may not use every step.

## Reactions
Geraniol => Geranial. Geraniol + NADP+ <=> Geranial + NADPH + H+ (R03581, EC 1.1.1.183). Catalysed by alcohol/geraniol dehydrogenase (NADP+): PS467_19090.
3-Hydroxy-3-(4-methylpent-3-en-1-yl)glutaryl-CoA => 7-Methyl-3-oxo-6-octenoyl-CoA. 3-Hydroxy-3-(4-methylpent-3-en-1-yl)glutaryl-CoA <=> 7-Methyl-3-oxo-6-octenoyl-CoA + Acetate (R08090, EC 4.1.3.4). Catalysed by hydroxymethylglutaryl-CoA lyase: PS467_07360, PS467_15910, PS467_37755, PS467_41080.
7-Methyl-3-oxo-6-octenoyl-CoA => 5-Methylhex-4-enoyl-CoA. 7-Methyl-3-oxo-6-octenoyl-CoA + CoA <=> 5-Methylhex-4-enoyl-CoA + Acetyl-CoA (R08091, EC 2.3.1.16). Catalysed by acetyl-CoA acyltransferase: PS467_08140, PS467_08620, PS467_13320, PS467_30780.
(2E)-5-Methylhexa-2,4-dienoyl-CoA => 3-Hydroxy-5-methylhex-4-enoyl-CoA. (2E)-5-Methylhexa-2,4-dienoyl-CoA + H2O <=> 3-Hydroxy-5-methylhex-4-enoyl-CoA (R08093, EC 4.2.1.17). Catalysed by enoyl-CoA hydratase: PS467_28605; 3-hydroxyacyl-CoA dehydrogenase / enoyl-CoA hydratase / 3-hydroxybutyryl-CoA epimerase: PS467_32860.
3-Hydroxy-5-methylhex-4-enoyl-CoA => 5-Methyl-3-oxo-4-hexenoyl-CoA. 3-Hydroxy-5-methylhex-4-enoyl-CoA + NAD+ <=> 5-Methyl-3-oxo-4-hexenoyl-CoA + NADH + H+ (R08094, EC 1.1.1.35). Catalysed by 3-hydroxyacyl-CoA dehydrogenase / enoyl-CoA hydratase / 3-hydroxybutyryl-CoA epimerase: PS467_32860.
5-Methyl-3-oxo-4-hexenoyl-CoA => 3-Methylcrotonyl-CoA. 5-Methyl-3-oxo-4-hexenoyl-CoA + CoA <=> 3-Methylcrotonyl-CoA + Acetyl-CoA (R08095, EC 2.3.1.16). Catalysed by acetyl-CoA acyltransferase: PS467_08140, PS467_08620, PS467_13320, PS467_30780.
cis-2-Methyl-5-isopropylhexa-2,5-dienoyl-CoA => 3-Hydroxy-2,6-dimethyl-5-methylene-heptanoyl-CoA. cis-2-Methyl-5-isopropylhexa-2,5-dienoyl-CoA + H2O <=> 3-Hydroxy-2,6-dimethyl-5-methylene-heptanoyl-CoA (R06411, EC 4.2.1.17). Catalysed by enoyl-CoA hydratase: PS467_28605; 3-hydroxyacyl-CoA dehydrogenase / enoyl-CoA hydratase / 3-hydroxybutyryl-CoA epimerase: PS467_32860.
trans-2-Methyl-5-isopropylhexa-2,5-dienoyl-CoA => 3-Hydroxy-2,6-dimethyl-5-methylene-heptanoyl-CoA. trans-2-Methyl-5-isopropylhexa-2,5-dienoyl-CoA + H2O <=> 3-Hydroxy-2,6-dimethyl-5-methylene-heptanoyl-CoA (R06412, EC 4.2.1.17). Catalysed by enoyl-CoA hydratase: PS467_28605; 3-hydroxyacyl-CoA dehydrogenase / enoyl-CoA hydratase / 3-hydroxybutyryl-CoA epimerase: PS467_32860.
Nerol => cis-Citral. Nerol + NADP+ <=> cis-Citral + NADPH + H+ (R08083, EC 1.1.1.183). Catalysed by alcohol/geraniol dehydrogenase (NADP+): PS467_19090.

This pathway is Pinene, camphor and geraniol degradation - Streptomyces luomodiensis.
KEGG pathway sluo00907
Class: Metabolism > Metabolism of terpenoids and polyketides
